Organism: Phragmitibacter flavus. Proteins placed by automatic annotation (unreviewed entries).

Sub-pathway: AMP from IMP
Step 1 of 2: adenylosuccinate synthase (EC 6.3.4.4). Genes: purA (FEM03_21410, A0A5R8K8X3)
  IMP + L-aspartate + GTP = N(6)-(1,2-dicarboxyethyl)-AMP + GDP + phosphate + 2 H(+) [RHEA:15753]
Step 2 of 2: adenylosuccinate lyase (EC 4.3.2.2). Genes: FEM03_22080 (A0A5R8K8E9)
  N(6)-(1,2-dicarboxyethyl)-AMP = fumarate + AMP [RHEA:16853]
  (2S)-2-[5-amino-1-(5-phospho-beta-D-ribosyl)imidazole-4-carboxamido]succinate = 5-amino-1-(5-phospho-beta-D-ribosyl)imidazole-4-carboxamide + fumarate [RHEA:23920]

Pathway: AMP biosynthesis via de novo pathway (purine metabolism) in Phragmitibacter flavus.
